Glycine dehydrogenase [decarboxylating], mitochondrial (Glycine cleavage system P protein, gldc-1, UniProt Q21962)

Organism: Caenorhabditis elegans
EC: 1.4.4.2
Copies in the complex: 2

Function:
The glycine cleavage system catalyzes the degradation of glycine.

Reactions catalysed:
Glycine + (R)-lipoic acid => 8-[(Aminomethyl)sulfanyl]-6-sulfanyloctanoic acid + Carbon dioxide